5-methoxycarbonylmethyl-2-thiouridine-tRNA biosynthesis in Glareola pratincola

Class: tRNA modification. Proteins placed by automatic annotation (unreviewed entries).

Member: tRNA carboxymethyluridine synthase (EC 2.3.1.311). Genes: Elp3 (GLAPRA_R03910, A0A7L4M3X0)
  uridine(34) in tRNA + acetyl-CoA + S-adenosyl-L-methionine + H2O = 5-(carboxymethyl)uridine(34) in tRNA + 5'-deoxyadenosine + L-methionine + CoA + 2 H(+) [RHEA:61020]
Other members. Genes: Elp2 (GLAPRA_R04473, A0A7L4LP27), Elp4 (GLAPRA_R01150, A0A7L4M3E2), Elp6 (GLAPRA_R09471, A0A7L4MDX4), Urm1 (GLAPRA_R14302, A0A7L4MU50)
